Phosphatidylethanolamine biosynthesis in Fusarium oxysporum f. sp. raphani 54005

Class: Phospholipid metabolism. Proteins placed by automatic annotation (unreviewed entries).

Sub-pathway: phosphatidylethanolamine from CDP-diacylglycerol
Step 1 of 2: CDP-diacylglycerol--serine O-phosphatidyltransferase (EC 2.7.8.8). Genes: FOQG_02788 (X0CU67)
  a CDP-1,2-diacyl-sn-glycerol + L-serine = a 1,2-diacyl-sn-glycero-3-phospho-L-serine + CMP + H(+) [RHEA:16913]
Step 2 of 2: phosphatidylserine decarboxylase (EC 4.1.1.65). Genes: PSD2 (FOQG_06570, X0C9E9), PSD1 (FOQG_06261, X0CBH2)
  a 1,2-diacyl-sn-glycero-3-phospho-L-serine + H(+) = a 1,2-diacyl-sn-glycero-3-phosphoethanolamine + CO2 [RHEA:20828]

Not placed at a step:
Other members. Genes: FOQG_15050 (X0BE32), FOQG_10496 (X0BU30), FOQG_06570 (X0CA99), FOQG_06261 (X0DA80)
